L-threonine biosynthesis in Formivibrio citricus

Class: Amino-acid biosynthesis. Proteins placed by automatic annotation (unreviewed entries).

Sub-pathway: L-threonine from L-aspartate
Step 1 of 5: aspartate kinase (EC 2.7.2.4). Genes: SAMN05660284_02283 (A0A1I5BYL5)
  L-aspartate + ATP = 4-phospho-L-aspartate + ADP [RHEA:23776]
Step 2 of 5: aspartate-semialdehyde dehydrogenase (EC 1.2.1.11). Genes: asd (SAMN05660284_01068, A0A1I4XSA5)
  L-aspartate 4-semialdehyde + phosphate + NADP(+) = 4-phospho-L-aspartate + NADPH + H(+) [RHEA:24284]
Step 4 of 5: homoserine kinase (EC 2.7.1.39). Genes: thrB (SAMN05660284_02328, A0A1I5C549)
  L-homoserine + ATP = O-phospho-L-homoserine + ADP + H(+) [RHEA:13985]
Step 5 of 5: threonine synthase (EC 4.2.3.1). Genes: SAMN05660284_00112 (A0A1I4V3V2)
  O-phospho-L-homoserine + H2O = L-threonine + phosphate [RHEA:10840]

Not placed at a step:
Other members. Genes: SAMN05660284_00114 (A0A1I4V457)
